A KEGG organism pathway
Organism: Cellulomonas wangleii (Prokaryotes > Bacteria > Actinomycetota > Cellulomonas)
Genes are placed on KEGG's reference pathway by orthology. The organism may not use every step.

Reaction sequence 1 (genes listed for only part of it):
(1) GTP => Formamidopyrimidine nucleoside triphosphate. GTP + H2O <=> Formamidopyrimidine nucleoside triphosphate (R00428, EC 3.5.4.16). Catalysed by GTP cyclohydrolase IA: folE (KG103_03255).
(2) Formamidopyrimidine nucleoside triphosphate => 2,5-Diaminopyrimidine nucleoside triphosphate. Formamidopyrimidine nucleoside triphosphate + H2O <=> 2,5-Diaminopyrimidine nucleoside triphosphate + Formate (R05046, EC 3.5.4.16). Catalysed by GTP cyclohydrolase IA: folE.
(3) 2,5-Diaminopyrimidine nucleoside triphosphate <=> 2,5-Diamino-6-(5'-triphosphoryl-3',4'-trihydroxy-2'-oxopentyl)-amino-4-oxopyrimidine (R05048, EC 3.5.4.16). Catalysed by GTP cyclohydrolase IA: folE.
(4) 2,5-Diamino-6-(5'-triphosphoryl-3',4'-trihydroxy-2'-oxopentyl)-amino-4-oxopyrimidine => 7,8-Dihydroneopterin 3'-triphosphate. 7,8-Dihydroneopterin 3'-triphosphate + H2O <=> 2,5-Diamino-6-(5'-triphosphoryl-3',4'-trihydroxy-2'-oxopentyl)-amino-4-oxopyrimidine (R04639, EC 3.5.4.16). Catalysed by GTP cyclohydrolase IA: folE.
(5) 7,8-Dihydroneopterin 3'-triphosphate => Dihydroneopterin phosphate. Reaction R04638. No gene is listed for this step.
(6) Dihydroneopterin phosphate => 7,8-Dihydroneopterin. Reaction R04621. No gene is listed for this step.
(7) 7,8-Dihydroneopterin => 6-(Hydroxymethyl)-7,8-dihydropterin. Reaction R03504. No gene is listed for this step.
(8) 6-(Hydroxymethyl)-7,8-dihydropterin => 6-Hydroxymethyl-7,8-dihydropterin diphosphate. Reaction R03503. No gene is listed for this step.
(9) From the product of step 7: 6-(Hydroxymethyl)-7,8-dihydropterin => Dihydropteroate. 6-(Hydroxymethyl)-7,8-dihydropterin + 4-Aminobenzoate <=> Dihydropteroate + H2O (R03066, EC 2.5.1.15). Catalysed by dihydropteroate synthase: folP (KG103_03260), folP (KG103_05215).
(10) From the product of step 8: 6-Hydroxymethyl-7,8-dihydropterin diphosphate => Dihydropteroate. 6-Hydroxymethyl-7,8-dihydropterin diphosphate + 4-Aminobenzoate <=> Diphosphate + Dihydropteroate (R03067, EC 2.5.1.15). Catalysed by dihydropteroate synthase: folP.
(11) Dihydropteroate => Dihydrofolate. ATP + Dihydropteroate + L-Glutamate <=> ADP + Orthophosphate + Dihydrofolate (R02237, EC 6.3.2.12, 6.3.2.17). Catalysed by dihydrofolate synthase / folylpolyglutamate synthase: KG103_07345.
(12) Dihydrofolate <=> Tetrahydrofolate. Tetrahydrofolate + NAD+ <=> Dihydrofolate + NADH + H+ (R00936, EC 1.5.1.3). Catalysed by dihydrofolate reductase: KG103_07695. Alternatively: Tetrahydrofolate + NADP+ <=> Dihydrofolate + NADPH + H+ (R00939, EC 1.5.1.3). Catalysed by dihydrofolate reductase: KG103_07695.

Reaction sequence 2 (genes listed for only part of it):
(1) GTP => (8S)-3',8-Cyclo-7,8-dihydroguanosine 5'-triphosphate. GTP + S-Adenosyl-L-methionine + Reduced acceptor <=> (8S)-3',8-Cyclo-7,8-dihydroguanosine 5'-triphosphate + 5'-Deoxyadenosine + L-Methionine + Acceptor (R09394, EC 4.1.99.22). Catalysed by GTP 3',8-cyclase: moaA (KG103_08850).
(2) (8S)-3',8-Cyclo-7,8-dihydroguanosine 5'-triphosphate => Precursor Z. (8S)-3',8-Cyclo-7,8-dihydroguanosine 5'-triphosphate + H2O <=> Precursor Z + Diphosphate (R11372, EC 4.6.1.17). Catalysed by cyclic pyranopterin monophosphate synthase: moaC (KG103_08860).
(3) Precursor Z => Molybdopterin. Precursor Z + 2 Thiocarboxy-[sulfur-carrier protein] <=> Molybdopterin + 2 Sulfur-carrier protein (R09395, EC 2.8.1.12). Catalysed by molybdopterin synthase catalytic subunit: KG103_08840.
(4) Molybdopterin => Adenylated molybdopterin. Reaction R09726. No gene is listed for this step.
(5) Adenylated molybdopterin => Molybdoenzyme molybdenum cofactor. Adenylated molybdopterin + Molybdate <=> Molybdoenzyme molybdenum cofactor + AMP + H2O (R09735, EC 2.10.1.1). Catalysed by molybdopterin molybdotransferase: KG103_04380, KG103_08855.

Further reactions:
* GTP => 2,5-Diamino-6-(5-phospho-D-ribosylamino)pyrimidin-4(3H)-one. GTP + 4 H2O <=> Formate + 2,5-Diamino-6-(5-phospho-D-ribosylamino)pyrimidin-4(3H)-one + 2 Orthophosphate (R00425, EC 3.5.4.25). Catalysed by 3,4-dihydroxy 2-butanone 4-phosphate synthase / GTP cyclohydrolase II: ribB (KG103_09450).
* Dihydrofolate <=> Folate. Dihydrofolate + NAD+ <=> Folate + NADH + H+ (R02235, EC 1.5.1.3). Catalysed by dihydrofolate reductase: KG103_07695.
* Folate => Tetrahydrofolate. Tetrahydrofolate + 2 NAD+ <=> Folate + 2 NADH + 2 H+ (R00937, EC 1.5.1.3). Catalysed by dihydrofolate reductase: KG103_07695.
* Tetrahydrofolate <=> THF-L-glutamate. ATP + Tetrahydrofolate + L-Glutamate <=> ADP + Orthophosphate + THF-L-glutamate (R00942, EC 6.3.2.17). Catalysed by dihydrofolate synthase / folylpolyglutamate synthase: KG103_07345.
* Folate => Tetrahydrofolate. Tetrahydrofolate + 2 NADP+ <=> Folate + 2 NADPH + 2 H+ (R00940, EC 1.5.1.3). Catalysed by dihydrofolate reductase: KG103_07695.
* Dihydrofolate <=> Folate. Dihydrofolate + NADP+ <=> Folate + NADPH + H+ (R02236, EC 1.5.1.3). Catalysed by dihydrofolate reductase: KG103_07695.
* 4a-Hydroxytetrahydrobiopterin => Dihydrobiopterin. 4a-Hydroxytetrahydrobiopterin <=> Dihydrobiopterin + H2O (R04734, EC 4.2.1.96). Catalysed by 4a-hydroxytetrahydrobiopterin dehydratase: KG103_01910, KG103_05455.
* 7,8-Dihydrobiopterin => Tetrahydrobiopterin. Tetrahydrobiopterin + NADP+ <=> 7,8-Dihydrobiopterin + NADPH + H+ (R11765, EC 1.5.1.3). Catalysed by dihydrofolate reductase: KG103_07695.
* Chorismate => 4-Amino-4-deoxychorismate. Chorismate + L-Glutamine <=> 4-Amino-4-deoxychorismate + L-Glutamate (R01716, EC 2.6.1.85). Catalysed by para-aminobenzoate synthetase component II: KG103_00135; para-aminobenzoate synthetase component I: KG103_09050.
* THF-polyglutamate <=> THF-polyglutamate. ATP + THF-polyglutamate(n) + L-Glutamate <=> ADP + Orthophosphate + THF-polyglutamate(n+1) (R04241, EC 6.3.2.17). Catalysed by dihydrofolate synthase / folylpolyglutamate synthase: KG103_07345.

The pathway described above: Folate biosynthesis - Cellulomonas wangleii
KEGG pathway cwan00790
Class: Metabolism > Metabolism of cofactors and vitamins
